A KEGG organism pathway
Organism: Zobellia galactanivorans (Prokaryotes > Bacteria > Bacteroidota > Zobellia)
Derived from the reference map by orthology, which does not show that the pathway is active here.

Reaction sequence 1 (genes listed for only part of it)
1. Chorismate <=> Isochorismate (R01717, EC 5.4.4.2). Catalysed by isochorismate synthase: menF (ZOBELLIA_4020).
2. Isochorismate => 2-Succinyl-5-enolpyruvyl-6-hydroxy-3-cyclohexene-1-carboxylate. Isochorismate + 2-Oxoglutarate <=> 2-Succinyl-5-enolpyruvyl-6-hydroxy-3-cyclohexene-1-carboxylate + CO2 (R08165, EC 2.2.1.9). Catalysed by 2-succinyl-5-enolpyruvyl-6-hydroxy-3-cyclohexene-1-carboxylate synthase: menD (ZOBELLIA_4021).
3. 2-Succinyl-5-enolpyruvyl-6-hydroxy-3-cyclohexene-1-carboxylate => (1R,6R)-6-Hydroxy-2-succinylcyclohexa-2,4-diene-1-carboxylate. Reaction R08166. No gene is listed for this step.
4. (1R,6R)-6-Hydroxy-2-succinylcyclohexa-2,4-diene-1-carboxylate => 2-Succinylbenzoate. 2-Succinylbenzoate + H2O <=> (1R,6R)-6-Hydroxy-2-succinylcyclohexa-2,4-diene-1-carboxylate (R04031, EC 4.2.1.113). Catalysed by o-succinylbenzoate synthase: menC (ZOBELLIA_4029).
5. 2-Succinylbenzoate => 2-Succinylbenzoyl-CoA. ATP + 2-Succinylbenzoate + CoA <=> AMP + Diphosphate + 2-Succinylbenzoyl-CoA (R04030, EC 6.2.1.26). Catalysed by o-succinylbenzoate---CoA ligase: menE (ZOBELLIA_4031).
6. 2-Succinylbenzoyl-CoA <=> 1,4-Dihydroxy-2-naphthoyl-CoA. 2-Succinylbenzoyl-CoA <=> 1,4-Dihydroxy-2-naphthoyl-CoA + H2O (R07263, EC 4.1.3.36). Catalysed by naphthoate synthase: menB (ZOBELLIA_4167).
7. 1,4-Dihydroxy-2-naphthoyl-CoA => 1,4-Dihydroxy-2-naphthoate. 1,4-Dihydroxy-2-naphthoyl-CoA + H2O <=> 1,4-Dihydroxy-2-naphthoate + CoA (R07262, EC 3.1.2.28). Catalysed by 1,4-dihydroxy-2-naphthoyl-CoA hydrolase: ZOBELLIA_4019.
8. 1,4-Dihydroxy-2-naphthoate + all-trans-Polyprenyl diphosphate => Demethylmenaquinol. all-trans-Polyprenyl diphosphate + 1,4-Dihydroxy-2-naphthoate <=> Demethylmenaquinol + Diphosphate + CO2 (R10757, EC 2.5.1.74). Catalysed by 1,4-dihydroxy-2-naphthoate polyprenyltransferase: menA (ZOBELLIA_4025).
9. Demethylmenaquinol => Menaquinol. Demethylmenaquinol + S-Adenosyl-L-methionine <=> Menaquinol + S-Adenosyl-L-homocysteine (R09736, EC 2.1.1.163). Catalysed by demethylmenaquinone methyltransferase / 2-methoxy-6-polyprenyl-1,4-benzoquinol methylase: menG_ubiE (ZOBELLIA_760).

Further reactions
  2-Methoxy-6-all-trans-polyprenyl-1,4-benzoquinol => 5-Methoxy-2-methyl-3-(all-trans-polyprenyl)benzene-1,4-diol. S-Adenosyl-L-methionine + 2-Methoxy-6-all-trans-polyprenyl-1,4-benzoquinol <=> S-Adenosyl-L-homocysteine + 5-Methoxy-2-methyl-3-(all-trans-polyprenyl)benzene-1,4-diol (R09737, EC 2.1.1.201). Catalysed by demethylmenaquinone methyltransferase / 2-methoxy-6-polyprenyl-1,4-benzoquinol methylase: menG_ubiE.
  Phylloquinone => Phylloquinol. Phylloquinone + NADH + H+ <=> Phylloquinol + NAD+ (R03816, EC 1.6.5.2). Catalysed by NAD(P)H dehydrogenase (quinone): wrbA (ZOBELLIA_2660); NAD(P)H dehydrogenase (quinone): ytfG (ZOBELLIA_4465), ZOBELLIA_4640.
  Menaquinone => Menaquinol. Menaquinone + H+ + NADH <=> Menaquinol + NAD+ (R02964, EC 1.6.5.2). Catalysed by NAD(P)H dehydrogenase (quinone): wrbA; NAD(P)H dehydrogenase (quinone): ytfG, ZOBELLIA_4640.
  3-(4-Hydroxyphenyl)pyruvate => Homogentisate. 3-(4-Hydroxyphenyl)pyruvate + Oxygen <=> Homogentisate + CO2 (R02521, EC 1.13.11.27). Catalysed by 4-hydroxyphenylpyruvate dioxygenase: hpdA (ZOBELLIA_1442).
  2-Polyprenyl-6-methoxy-1,4-benzoquinone + S-Adenosyl-L-methionine <=> 2-Polyprenyl-3-methyl-6-methoxy-1,4-benzoquinone + S-Adenosyl-L-homocysteine (R08774). Catalysed by demethylmenaquinone methyltransferase / 2-methoxy-6-polyprenyl-1,4-benzoquinol methylase: menG_ubiE.

Name of this pathway: Ubiquinone and other terpenoid-quinone biosynthesis - Zobellia galactanivorans
KEGG pathway zga00130
Class: Metabolism > Metabolism of cofactors and vitamins

Ubiquinone (UQ), also called coenzyme Q, and plastoquinone (PQ) are electron carriers in oxidative phosphorylation and photosynthesis, respectively. The quinoid nucleus of ubiquinone is derived from the shikimate pathway; 4-hydroxybenzoate is directly formed from chorismate in bacteria, while it can be formed from either chorismate or tyrosine in yeast. The following biosynthesis of terpenoid moiety involves reactions of prenylation, decarboxylation, and three hydroxylations alternating with three methylations. The order of these reactions are somewhat different between bacteria and yeast. Phylloquinone (vitamin K1), menaquinone (vitamin K2), and tocopherol (vitamin E) are fat-soluble vitamins. Phylloquinone is a compound present in all photosynthetic plants serving as a cofactor for photosystem I-mediated electron transport. Menaquinone is an obligatory component of the electron-transfer pathway in bacteria.
